Purine biosynthesis in Candidatus Moranbacteria bacterium

Genome GCA_016699385.1 (Other_Bacteria); 3 of 20 orthologous groups present.

- PurD, Phosphoribosylamine-glycine ligase (COG0151; EC 6.3.4.13): IPJ67_01500 (QQR77805.1, 435 aa)
  5-phospho-beta-D-ribosylamine + glycine + ATP = N(1)-(5-phospho-beta-D-ribosyl)glycinamide + ADP + phosphate + H(+)
- PurC, Phosphoribosylaminoimidazole-succinocarboxamide (SAICAR) synthase (COG0152; EC 6.3.2.6): IPJ67_03120 (QQR77124.1, 499 aa)
  5-amino-1-(5-phospho-D-ribosyl)imidazole-4-carboxylate + L-aspartate + ATP = (2S)-2-[5-amino-1-(5-phospho-beta-D-ribosyl)imidazole-4-carboxamido]succinate + ADP + phosphate + 2 H(+)
- GuaA1, GMP synthase, glutamine amidotransferase domain (COG0518; EC 6.3.5.2): IPJ67_01835 (QQR77864.1, 247 aa)
  XMP + L-glutamine + ATP + H2O = GMP + L-glutamate + AMP + diphosphate + 2 H(+)
Not found in this genome: PurF (COG0034), PurN (COG0299), PurT (COG0027), PurU (COG0788), PurL1 (COG0046), PurL2 (COG0047), PurS (COG1828), PurM (COG0150), PurK (COG0026), PurE (COG0041), PurB (COG0015), PurH (COG0138), PurP (COG1759), PurO (COG3363), PurA (COG0104), GuaB (COG0516), GuaA2 (COG0519)
